Vancomycin resistance - Leadbetterella byssophila
KEGG pathway lby01502
Organism: Leadbetterella byssophila (Prokaryotes > Bacteria > Bacteroidota > Leadbetterella)
Genes are placed on KEGG's reference pathway by orthology. The organism may not use every step.
Class: Human Diseases > Drug resistance: antimicrobial

Genes
Lbys_1708: peptidase M15D vanX D-ala-D-ala dipeptidase [K08641; EC 3.4.13.22]
Lbys_3538: D-alanine--D-alanine ligase [K01921; EC 6.3.2.4]
Lbys_1563: alanine racemase [K01798; EC 5.1.1.1, 6.3.2.10]
Lbys_2304: UDP-N-acetylmuramoylalanyl-D-glutamyl-2,6-diamin opimelate/D-alanyl-D-alanylligase [K01929; EC 6.3.2.10]
Lbys_2477: phospho-N-acetylmuramoyl-pentapeptide-transferas e [K01000; EC 2.7.8.13]
Lbys_2036: UDP-N-acetylglucosamine--N-acetylmuramyl-(pentapeptide) pyrophosphoryl-undecaprenol N-acetylglucosamine transferase [K02563; EC 2.4.1.227]
